L-isoleucine biosynthesis in Bifidobacterium primatium

Class: Amino-acid biosynthesis. Proteins placed by automatic annotation (unreviewed entries).

Sub-pathway: L-isoleucine from 2-oxobutanoate
Step 1 of 4: acetolactate synthase (EC 2.2.1.6). Genes: CS006_02475 (A0A2M9HB45), CS006_02470 (A0A2M9HB50)
  2 pyruvate + H(+) = (2S)-2-acetolactate + CO2 [RHEA:25249]
Step 2 of 4: ketol-acid reductoisomerase (NADP(+)) (EC 1.1.1.86); ketol-acid reductoisomerase [NAD(P)(+)] (EC 1.1.1.383). Genes: ilvC (CS006_03180, A0A2M9HBG3), ilvC (CS006_03185, A0A2M9HBJ2)
  (2R)-2,3-dihydroxy-3-methylbutanoate + NADP(+) = (2S)-2-acetolactate + NADPH + H(+) [RHEA:22068]
  (2R,3R)-2,3-dihydroxy-3-methylpentanoate + NADP(+) = (S)-2-ethyl-2-hydroxy-3-oxobutanoate + NADPH + H(+) [RHEA:13493]
Step 3 of 4: dihydroxy-acid dehydratase (EC 4.2.1.9). Genes: ilvD (CS006_09535, A0A2M9H7K1)
  (2R)-2,3-dihydroxy-3-methylbutanoate = 3-methyl-2-oxobutanoate + H2O [RHEA:24809]
  (2R,3R)-2,3-dihydroxy-3-methylpentanoate = (S)-3-methyl-2-oxopentanoate + H2O [RHEA:27694]
Step 4 of 4: branched-chain-amino-acid transaminase (EC 2.6.1.42). Genes: CS006_07000 (A0A2M9H853)
  L-leucine + 2-oxoglutarate = 4-methyl-2-oxopentanoate + L-glutamate [RHEA:18321]
  L-isoleucine + 2-oxoglutarate = (S)-3-methyl-2-oxopentanoate + L-glutamate [RHEA:24801]
  L-valine + 2-oxoglutarate = 3-methyl-2-oxobutanoate + L-glutamate [RHEA:24813]
